# Protein biosynthesis > translation elongation > eEF1 aminoacyl-tRNA binding factor activity > eEF1B eEF1A-GDP-recycling complex > component eEF1B-gamma

Organism: Allium sativum
Source: MapMan bin assignment (PLAZA 5.0)

Genes assigned to this bin (5):
Asa0G02478, Asa2G06250, Asa4G02031, Asa6G04675, Asa7G03433

Identifier: 17.5.1.2.2
Parent bin: Protein biosynthesis > translation elongation > eEF1 aminoacyl-tRNA binding factor activity > eEF1B eEF1A-GDP-recycling complex
